Protein biosynthesis > translation elongation > eEF5 poly-P/G elongation factor activity > regulatory eEF5 hypusination > deoxyhypusine synthase
Oryza alta, MapMan bin assignment (PLAZA 5.0)

Identifier: 17.5.3.2.1
Parent bin: Protein biosynthesis > translation elongation > eEF5 poly-P/G elongation factor activity > regulatory eEF5 hypusination

Genes assigned to this bin (4):
- GWHGAZTO097834
- GWHGAZTO076499
- GWHGAZTO051400
- GWHGAZTO026604
